Oxidoreductases: acting on iron-sulfur proteins as donors (EC 1.18) in the metabolic network seed_Seed242231_4 of Neisseria gonorrhoeae (strain ATCC 700825 / FA 1090)

- Ferredoxin:NADP+ oxidoreductase (rxn05937): NADP(+) + a reduced ferredoxin [iron-sulfur] cluster <=> NADPH + an oxidized ferredoxin [iron-sulfur] cluster [cytoplasm]. Genes: peg.808 or peg.678. EC 1.18.1.2
